One subsystem of 293424.3 (emmamglass/bacterialvaginosis_interactions), a genome-scale metabolic model of uncultured Gardnerella sp.: 14 reactions and 10 genes.
The model file names no subsystems; reactions are grouped by the subsystem or pathway that their identifiers have in BiGG, VMH, KEGG or MetaCyc, so a group may be only a fragment of its pathway.
Gene identifiers with a prefix, such as gva:HMPREF0424_1220, appear to be sequence matches in KEGG and can belong to other species.

- (2S,4R)-2-amino-4-hydroxypentanedioate + 2-Oxoglutarate <=> (2R)-2-hydroxy-4-oxopentanedioate + L-Glutamate in the cytosol. L-erythro-4-Hydroxyglutamate:2-oxoglutarate aminotransferase (EC 2.6.1.1, 2.6.1.23), encoded by gva:HMPREF0424_1220.
- ATP + L-Glutamate <=> L-Glutamyl 5-phosphate + ADP in the cytosol. ATP-L-glutamate 5-phosphotransferase (EC 2.7.2.11), encoded by gva:HMPREF0424_1221.
- NADPH + H+ + L-Glutamyl 5-phosphate => L-Glutamate5-semialdehyde + NADP + Phosphate in the cytosol. Glutamate-5-Semialdehyde Dehydrogenase, Glyoxysome (EC 1.2.1.41), encoded by gva:HMPREF0424_1018.
- 2-Oxoglutarate + Ornithine <=> L-Glutamate + L-Glutamate5-semialdehyde in the cytosol. L-Ornithine:2-oxo-acid aminotransferase (EC 2.6.1.13), no gene assigned.
- trans-4-Hydroxy-L-proline + NAD <=> 3-Hydroxy-L-1-pyrroline-5-carboxylate + NADH + 2 H+ in the cytosol. HPROa (EC 1.5.1.2), encoded by gva:HMPREF0424_0647.
- NADP + trans-4-Hydroxy-L-proline <=> NADPH + 2 H+ + 3-Hydroxy-L-1-pyrroline-5-carboxylate in the cytosol. L-hydroxyproline dehydrogenase (NADP) (EC 1.5.1.2), encoded by gva:HMPREF0424_0647.
- gamma-L-Glutamylputrescine + H2O + O2 => gamma-glutamyl-gamma-butyraldehyde + H2O2 + NH3 in the cytosol. rxn05124 (EC 1.4.3.-, 1.4.3.M3), encoded by bac:BamMC406_5161.
- Ornithine + Carbamoylphosphate => Phosphate + H+ + Citrulline in the cytosol. Carbamoyl-phosphate:L-ornithine carbamoyltransferase (EC 2.1.3.3), encoded by stq:Spith_0607.
- Ornithine => L-Proline + NH3 in the cytosol. L-Ornithine Ammonia-Lyase (Cyclizing; L-Proline-Forming) (EC 4.3.1.12), encoded by car:cauri_1343.
- L-Proline + NADP <=> 1-Pyrroline-5-carboxylate + NADPH + 2 H+ in the cytosol. 1-pyrroline-5-carboxylate reductase (EC 1.5.1.2), encoded by gva:HMPREF0424_0647.
- NAD + L-Proline <=> NADH + 2 H+ + 1-Pyrroline-5-carboxylate in the cytosol. 1-pyrroline-5-carboxylate reductase (EC 1.5.1.2), encoded by gva:HMPREF0424_0647.
- L-Proline => D-Proline in the cytosol. Proline Racemase (EC 5.1.1.4), encoded by hdi:HDIA_0807.
- 4-Guanidinobutanamide + H2O => 4-Guanidinobutanoate + NH3 in the cytosol. 4-Guanidinobutanamide amidohydrolase (EC 3.5.1.4), encoded by lagg:B0E33_10030.
- Acetyl-CoA + Putrescine => N-Acetylputrescine + CoA + H+ in the cytosol. Acetyl-Coa:Putrescine N-Acetyltransferase (EC 2.3.1.57), encoded by vmi:AL543_00640.

Subsystem: Arginine and proline metabolism